Pathway: Pentose phosphate pathway - Bacterioplanes sanyensis
KEGG pathway bsan00030
Organism: Bacterioplanes sanyensis (Prokaryotes > Bacteria > other Gammaproteobacteria > Bacterioplanes)
The steps and any description are KEGG's general ones. This genome's genes are matched to them by orthology.
Class: Metabolism > Carbohydrate metabolism

The pentose phosphate pathway is a process of glucose turnover that produces NADPH as reducing equivalents and pentoses as essential parts of nucleotides. There are two different phases in the pathway. One is irreversible oxidative phase in which glucose-6P is converted to ribulose-5P by oxidative decarboxylation, and NADPH is generated. The other is reversible non-oxidative phase in which phosphorylated sugars are interconverted to generate xylulose-5P, ribulose-5P, and ribose-5P. Phosphoribosyl pyrophosphate (PRPP) formed from ribose-5P is an activated compound used in the biosynthesis of histidine and purine/pyrimidine nucleotides. This pathway map also shows the Entner-Doudoroff pathway where 6-P-gluconate is dehydrated and then cleaved into pyruvate and glyceraldehyde-3P.

## Pentose phosphate pathway, non-oxidative phase, fructose-6P => ribose-5P (module M00007, complete in this genome)
1. D-Fructose 6-phosphate + D-Glyceraldehyde 3-phosphate <=> D-Erythrose 4-phosphate + D-Xylulose 5-phosphate (R01067, EC 2.2.1.1). Catalysed by transketolase: tkt (CHH28_01490).
2. D-Erythrose 4-phosphate + D-Fructose 6-phosphate <=> Sedoheptulose 7-phosphate + D-Glyceraldehyde 3-phosphate. Sedoheptulose 7-phosphate + D-Glyceraldehyde 3-phosphate <=> D-Erythrose 4-phosphate + D-Fructose 6-phosphate (R08575, EC 2.2.1.2). Catalysed by transaldolase: tal (CHH28_14240).
3. Sedoheptulose 7-phosphate + D-Glyceraldehyde 3-phosphate <=> D-Ribose 5-phosphate + D-Xylulose 5-phosphate (R01641, EC 2.2.1.1). Catalysed by transketolase: tkt.
4. D-Xylulose 5-phosphate <=> D-Ribulose 5-phosphate. D-Ribulose 5-phosphate <=> D-Xylulose 5-phosphate (R01529, EC 5.1.3.1). Catalysed by ribulose-phosphate 3-epimerase: CHH28_16075.
5. D-Ribulose 5-phosphate <=> D-Ribose 5-phosphate. D-Ribose 5-phosphate <=> D-Ribulose 5-phosphate (R01056, EC 5.3.1.6). Catalysed by ribose 5-phosphate isomerase A: CHH28_05285.

## Entner-Doudoroff pathway, glucose-6P => glyceraldehyde-3P + pyruvate (module M00008, complete in this genome)
1. beta-D-Glucose 6-phosphate => D-Glucono-1,5-lactone 6-phosphate. beta-D-Glucose 6-phosphate + NADP+ <=> D-Glucono-1,5-lactone 6-phosphate + NADPH + H+ (R02736, EC 1.1.1.363, 1.1.1.49). Catalysed by glucose-6-phosphate 1-dehydrogenase: zwf (CHH28_12695).
2. D-Glucono-1,5-lactone 6-phosphate => 6-Phospho-D-gluconate. D-Glucono-1,5-lactone 6-phosphate + H2O <=> 6-Phospho-D-gluconate (R02035, EC 3.1.1.31). Catalysed by 6-phosphogluconolactonase: pgl (CHH28_12700).
3. 6-Phospho-D-gluconate => 2-Dehydro-3-deoxy-6-phospho-D-gluconate. 6-Phospho-D-gluconate <=> 2-Dehydro-3-deoxy-6-phospho-D-gluconate + H2O (R02036, EC 4.2.1.12). Catalysed by phosphogluconate dehydratase: CHH28_12705.
4. 2-Dehydro-3-deoxy-6-phospho-D-gluconate <=> D-Glyceraldehyde 3-phosphate + Pyruvate (R05605, EC 4.1.2.14). Catalysed by 2-dehydro-3-deoxyphosphogluconate aldolase / (4S)-4-hydroxy-2-oxoglutarate aldolase: CHH28_12710.

## Pentose phosphate pathway (Pentose phosphate cycle) (module M00004, partly present)
1. beta-D-Glucose 6-phosphate => D-Glucono-1,5-lactone 6-phosphate. Reaction R02736 (zwf), as in step 1 of module M00008. Alternatively: beta-D-Glucose 6-phosphate + NAD+ <=> D-Glucono-1,5-lactone 6-phosphate + NADH + H+ (R10907, EC 1.1.1.363). Catalysed by glucose-6-phosphate 1-dehydrogenase: zwf.
2. D-Glucono-1,5-lactone 6-phosphate => 6-Phospho-D-gluconate. Reaction R02035 (pgl), as in step 2 of module M00008.
3. 6-Phospho-D-gluconate => D-Ribulose 5-phosphate. Reaction R01528 or R10221. No gene is listed for this step.
4. D-Ribulose 5-phosphate <=> D-Xylulose 5-phosphate. Reaction R01529 (CHH28_16075), as in step 4 of module M00007.
5. From the product of step 3: D-Ribulose 5-phosphate <=> D-Ribose 5-phosphate. Reaction R01056 (CHH28_05285), as in step 5 of module M00007.
6. D-Ribose 5-phosphate + D-Xylulose 5-phosphate <=> Sedoheptulose 7-phosphate + D-Glyceraldehyde 3-phosphate. Reaction R01641 (tkt), as in step 3 of module M00007.
7. Sedoheptulose 7-phosphate + D-Glyceraldehyde 3-phosphate <=> D-Erythrose 4-phosphate + D-Fructose 6-phosphate. Reaction R08575 (tal), as in step 2 of module M00007.
8. D-Erythrose 4-phosphate + D-Xylulose 5-phosphate <=> D-Fructose 6-phosphate + D-Glyceraldehyde 3-phosphate. Reaction R01067 (tkt), as in step 1 of module M00007.
9. D-Fructose 6-phosphate <=> alpha-D-Glucose 6-phosphate. alpha-D-Glucose 6-phosphate <=> D-Fructose 6-phosphate (R13199, EC 5.3.1.9). Catalysed by glucose-6-phosphate isomerase: CHH28_19455.
10. alpha-D-Glucose 6-phosphate <=> beta-D-Glucose 6-phosphate (R02739, EC 5.3.1.9). Catalysed by glucose-6-phosphate isomerase: CHH28_19455.

## Further reactions
- D-Fructose 1,6-bisphosphate <=> D-Glyceraldehyde 3-phosphate. D-Fructose 1,6-bisphosphate <=> Glycerone phosphate + D-Glyceraldehyde 3-phosphate (R01068, EC 4.1.2.13). Catalysed by fructose-bisphosphate aldolase, class II: CHH28_07080.
- D-Ribose 5-phosphate <=> 5-Phospho-alpha-D-ribose 1-diphosphate. ATP + D-Ribose 5-phosphate <=> AMP + 5-Phospho-alpha-D-ribose 1-diphosphate (R01049, EC 2.7.6.1). Catalysed by ribose-phosphate pyrophosphokinase: CHH28_00185, CHH28_00400.
- D-Fructose 1,6-bisphosphate => D-Fructose 6-phosphate. D-Fructose 1,6-bisphosphate + H2O <=> D-Fructose 6-phosphate + Orthophosphate (R00762, EC 3.1.3.11). Catalysed by fructose-1,6-bisphosphatase I: CHH28_08050.
- alpha-D-Glucose 6-phosphate <=> beta-D-Fructose 6-phosphate (R02740, EC 5.3.1.9). Catalysed by glucose-6-phosphate isomerase: CHH28_19455.
- alpha-D-Ribose 1-phosphate <=> D-Ribose 5-phosphate (R01057, EC 5.4.2.2). Catalysed by phosphomannomutase / phosphoglucomutase: CHH28_03010.

## Modules complete in this genome
- PRPP biosynthesis, ribose-5P => PRPP (M00005)
- Pentose phosphate pathway, non-oxidative phase, fructose-6P => ribose-5P (M00007)
- Entner-Doudoroff pathway, glucose-6P => glyceraldehyde-3P + pyruvate (M00008)
